MapMan bin: RNA biosynthesis > RNA polymerase II-dependent transcription > RNA polymerase-II phosphorylation/dephosphorylation > group-II phosphatase
Species: Anthoceros agrestis
Database: MapMan bin assignment (PLAZA 5.0)
Identifier: 15.3.2.3
Parent bin: RNA biosynthesis > RNA polymerase II-dependent transcription > RNA polymerase-II phosphorylation/dephosphorylation

Genes assigned to this bin (3):
- AagrBONN_evm.TU.Sc2ySwM_296.2
- AagrBONN_evm.TU.Sc2ySwM_226.1
- AagrBONN_evm.TU.Sc2ySwM_241.1
